Gut microbiome atlas model msp_0358: Citrate cycle (TCA cycle)
Organism: unclassified Anaerobutyricum (metagenomic species pangenome msp_0358)
7 reactions.
The model file names no subsystems; reactions are grouped by the subsystem or pathway that their identifiers have in BiGG, VMH, KEGG or MetaCyc, so a group may be only a fragment of its pathway.

1. Oxalosuccinate:NADP+ oxidoreductase (decarboxylating) (rxn00199), EC 1.1.1.42
   H+ + Oxalosuccinate → CO2 + 2-Oxoglutarate  (cytosol)

2. Pyruvate:carbon-dioxide ligase (ADP-forming) (rxn00250), EC 6.4.1.1
   ATP + Pyruvate + H2CO3 ⇌ ADP + Phosphate + Oxaloacetate + H+  (cytosol)

3. Citrate oxaloacetate-lyase ((pro-3S)-CH2COO- -> acetyl-CoA) (rxn00256), EC 2.3.3.1, 2.3.3.3, 4.1.3.7
   H2O + Acetyl-CoA + Oxaloacetate → CoA + H+ + Citrate  (cytosol)

4. citrate hydro-lyase (rxn00974), EC 4.2.1.3, 4.2.1.4
   Citrate ⇌ H2O + cis-Aconitate  (cytosol)

5. isocitrate hydro-lyase (rxn01388), EC 4.2.1.3
   Isocitrate ⇌ H2O + cis-Aconitate  (cytosol)

6. (S)-Malate hydro-lyase (rxn00799), EC 4.2.1.2
   L-Malate ⇌ H2O + Fumarate  (cytosol)

7. Isocitrate:NADP+ oxidoreductase (decarboxylating) (rxn01387), EC 1.1.1.42
   NADPH + H+ + Oxalosuccinate → NADP + Isocitrate  (cytosol)